L-proline biosynthesis in Pseudotamlana carrageenivorans

Class: Amino-acid biosynthesis. Proteins placed by automatic annotation (unreviewed entries).

Sub-pathway: L-glutamate 5-semialdehyde from L-glutamate
Step 1 of 2: glutamate 5-kinase (EC 2.7.2.11). Genes: proB (C1A40_00665, A0A2I7SDV2), proB (C1A40_09575, A0A2I7SII1)
  L-glutamate + ATP = L-glutamyl 5-phosphate + ADP [RHEA:14877]
Step 2 of 2: glutamate-5-semialdehyde dehydrogenase (EC 1.2.1.41). Genes: proA (C1A40_09570, A0A2I7SIH6)
  L-glutamate 5-semialdehyde + phosphate + NADP(+) = L-glutamyl 5-phosphate + NADPH + H(+) [RHEA:19541]

Sub-pathway: L-proline from L-glutamate 5-semialdehyde
Step 1 of 1: pyrroline-5-carboxylate reductase (EC 1.5.1.2). Genes: proC (C1A40_00670, A0A2I7SDW4)
  L-proline + NAD(+) = (S)-1-pyrroline-5-carboxylate + NADH + 2 H(+) [RHEA:14105]
  L-proline + NADP(+) = (S)-1-pyrroline-5-carboxylate + NADPH + 2 H(+) [RHEA:14109]

Not placed at a step:
Other members. Genes: rocD (C1A40_14095, A0A2I7SN66)
